Peptidoglycan biosynthesis - Thermus antranikianii
KEGG pathway tant00550
Organism: Thermus antranikianii (Prokaryotes > Bacteria > Deinococcota > Thermus)
The steps and any description are KEGG's general ones. This genome's genes are matched to them by orthology.
Class: Metabolism > Glycan biosynthesis and metabolism

Reactions
* UDP-N-acetyl-alpha-D-glucosamine => UDP-N-acetyl-3-(1-carboxyvinyl)-D-glucosamine. Phosphoenolpyruvate + UDP-N-acetyl-alpha-D-glucosamine <=> UDP-N-acetyl-3-(1-carboxyvinyl)-D-glucosamine + Orthophosphate (R00660, EC 2.5.1.7). Catalysed by UDP-N-acetylglucosamine 1-carboxyvinyltransferase: murA (KNN15_07880).
* UDP-N-acetyl-3-(1-carboxyvinyl)-D-glucosamine => UDP-N-acetylmuramate. UDP-N-acetylmuramate + NAD+ <=> UDP-N-acetyl-3-(1-carboxyvinyl)-D-glucosamine + NADH + H+ (R03191, EC 1.3.1.98). Catalysed by UDP-N-acetylmuramate dehydrogenase: KNN15_12300.
* UDP-N-acetylmuramate => UDP-N-acetylmuramoyl-L-alanine. ATP + UDP-N-acetylmuramate + L-Alanine <=> ADP + Orthophosphate + UDP-N-acetylmuramoyl-L-alanine (R03193, EC 6.3.2.8). Catalysed by UDP-N-acetylmuramate--alanine ligase: murC (KNN15_12295).
* UDP-N-acetylmuramoyl-L-alanine => UDP-N-acetylmuramoyl-L-alanyl-D-glutamate. ATP + UDP-N-acetylmuramoyl-L-alanine + D-Glutamate <=> ADP + Orthophosphate + UDP-N-acetylmuramoyl-L-alanyl-D-glutamate (R02783, EC 6.3.2.9). Catalysed by UDP-N-acetylmuramoylalanine--D-glutamate ligase: KNN15_12280.
* UDP-N-acetylmuramoyl-L-alanyl-gamma-D-glutamyl-L-lysine + D-Alanyl-D-alanine => UDPMurNAc(oyl-L-Ala-D-gamma-Glu-L-Lys-D-Ala-D-Ala). ATP + UDP-N-acetylmuramoyl-L-alanyl-gamma-D-glutamyl-L-lysine + D-Alanyl-D-alanine <=> ADP + Orthophosphate + UDPMurNAc(oyl-L-Ala-D-gamma-Glu-L-Lys-D-Ala-D-Ala) (R04573, EC 6.3.2.10). Catalysed by UDP-N-acetylmuramoyl-tripeptide--D-alanyl-D-alanine ligase: murF (KNN15_12265).
* UDPMurNAc(oyl-L-Ala-D-gamma-Glu-L-Lys-D-Ala-D-Ala) + di-trans,poly-cis-Undecaprenyl phosphate => MurAc(oyl-L-Ala-D-gamma-Glu-L-Lys-D-Ala-D-Ala)-diphospho-undecaprenol. UDPMurNAc(oyl-L-Ala-D-gamma-Glu-L-Lys-D-Ala-D-Ala) + di-trans,poly-cis-Undecaprenyl phosphate <=> UMP + MurAc(oyl-L-Ala-D-gamma-Glu-L-Lys-D-Ala-D-Ala)-diphospho-undecaprenol (R05629, EC 2.7.8.13). Catalysed by phospho-N-acetylmuramoyl-pentapeptide-transferase: KNN15_12275.
* MurAc(oyl-L-Ala-D-gamma-Glu-L-Lys-D-Ala-D-Ala)-diphospho-undecaprenol => Undecaprenyl-diphospho-N-acetylmuramoyl-(N-acetylglucosamine)-L-alanyl-gamma-D-glutamyl-L-lysyl-D-alanyl-D-alanine. MurAc(oyl-L-Ala-D-gamma-Glu-L-Lys-D-Ala-D-Ala)-diphospho-undecaprenol + UDP-N-acetyl-alpha-D-glucosamine <=> Undecaprenyl-diphospho-N-acetylmuramoyl-(N-acetylglucosamine)-L-alanyl-gamma-D-glutamyl-L-lysyl-D-alanyl-D-alanine + UDP (R05662, EC 2.4.1.227). Catalysed by UDP-N-acetylglucosamine--N-acetylmuramyl-(pentapeptide) pyrophosphoryl-undecaprenol N-acetylglucosamine transferase: KNN15_12290.
* UDP-N-acetylmuramoyl-L-alanyl-D-glutamate => UDP-N-acetylmuramoyl-L-alanyl-gamma-D-glutamyl-meso-2,6-diaminopimelate. ATP + UDP-N-acetylmuramoyl-L-alanyl-D-glutamate + meso-2,6-Diaminoheptanedioate <=> ADP + Orthophosphate + UDP-N-acetylmuramoyl-L-alanyl-gamma-D-glutamyl-meso-2,6-diaminopimelate (R02788, EC 6.3.2.13). Catalysed by UDP-N-acetylmuramoyl-L-alanyl-D-glutamate--2,6-diaminopimelate ligase: murE (KNN15_00880).
* UDP-N-acetylmuramoyl-L-alanyl-gamma-D-glutamyl-meso-2,6-diaminopimelate + D-Alanyl-D-alanine => UDP-N-acetylmuramoyl-L-alanyl-D-glutamyl-6-carboxy-L-lysyl-D-alanyl-D-alanine. ATP + UDP-N-acetylmuramoyl-L-alanyl-gamma-D-glutamyl-meso-2,6-diaminopimelate + D-Alanyl-D-alanine <=> ADP + Orthophosphate + UDP-N-acetylmuramoyl-L-alanyl-D-glutamyl-6-carboxy-L-lysyl-D-alanyl-D-alanine (R04617, EC 6.3.2.10). Catalysed by UDP-N-acetylmuramoyl-tripeptide--D-alanyl-D-alanine ligase: murF.
* UDP-N-acetylmuramoyl-L-alanyl-D-glutamyl-6-carboxy-L-lysyl-D-alanyl-D-alanine + di-trans,poly-cis-Undecaprenyl phosphate => Undecaprenyl-diphospho-N-acetylmuramoyl-L-alanyl-D-glutamyl-meso-2,6-diaminopimeloyl-D-alanyl-D-alanine. UDP-N-acetylmuramoyl-L-alanyl-D-glutamyl-6-carboxy-L-lysyl-D-alanyl-D-alanine + di-trans,poly-cis-Undecaprenyl phosphate <=> UMP + Undecaprenyl-diphospho-N-acetylmuramoyl-L-alanyl-D-glutamyl-meso-2,6-diaminopimeloyl-D-alanyl-D-alanine (R05630, EC 2.7.8.13). Catalysed by phospho-N-acetylmuramoyl-pentapeptide-transferase: KNN15_12275.
* Undecaprenyl-diphospho-N-acetylmuramoyl-L-alanyl-D-glutamyl-meso-2,6-diaminopimeloyl-D-alanyl-D-alanine => Undecaprenyl-diphospho-N-acetylmuramoyl-(N-acetylglucosamine)-L-alanyl-D-glutamyl-meso-2,6-diaminopimeloyl-D-alanyl-D-alanine. Undecaprenyl-diphospho-N-acetylmuramoyl-L-alanyl-D-glutamyl-meso-2,6-diaminopimeloyl-D-alanyl-D-alanine + UDP-N-acetyl-alpha-D-glucosamine <=> Undecaprenyl-diphospho-N-acetylmuramoyl-(N-acetylglucosamine)-L-alanyl-D-glutamyl-meso-2,6-diaminopimeloyl-D-alanyl-D-alanine + UDP (R05032, EC 2.4.1.227). Catalysed by UDP-N-acetylglucosamine--N-acetylmuramyl-(pentapeptide) pyrophosphoryl-undecaprenol N-acetylglucosamine transferase: KNN15_12290.
* UDP-N-acetyl-3-(1-carboxyvinyl)-D-glucosamine => UDP-N-acetylmuramate. UDP-N-acetylmuramate + NADP+ <=> UDP-N-acetyl-3-(1-carboxyvinyl)-D-glucosamine + NADPH + H+ (R03192, EC 1.3.1.98). Catalysed by UDP-N-acetylmuramate dehydrogenase: KNN15_12300.
* D-Alanine <=> D-Alanyl-D-alanine. ATP + 2 D-Alanine <=> ADP + Orthophosphate + D-Alanyl-D-alanine (R01150, EC 6.3.2.4). Catalysed by D-alanine-D-alanine ligase: ddl (KNN15_01125).
* di-trans,poly-cis-Undecaprenyl diphosphate => di-trans,poly-cis-Undecaprenyl phosphate. di-trans,poly-cis-Undecaprenyl diphosphate + H2O <=> di-trans,poly-cis-Undecaprenyl phosphate + Orthophosphate (R05627, EC 3.6.1.27). Catalysed by undecaprenyl-diphosphatase: KNN15_05900.

Other genes on the map
* KNN15_12635: penicillin-binding protein [K05515; EC 3.4.16.4]
* KNN15_12260: penicillin-binding protein 2 [K03587; EC 3.4.16.4]
